EMBL GEMs Lysinimicrobium soli NBRC 109394: Central Metabolism
Organism: Lysinimicrobium soli NBRC 109394
4 reactions and 4 genes.
The model file names no subsystems; reactions are grouped by the subsystem or pathway that their identifiers have in BiGG, VMH, KEGG or MetaCyc, so a group may be only a fragment of its pathway.

reaction | equation | compartment | EC | gene rule | PMID
Gamma-hydroxybutyrate dehydrogenase (NADPH) | H+ + NADPH + Succinic semialdehyde <-> Gamma-hydroxybutyrate + NADP+ | cytosol | 1.1.1.-, 1.1.1. | WP_062465119.1 | -
Isobutyryl-CoA mutase | Butanoyl-CoA <-> Isobutyryl-CoA | cytosol | 5.4.99.13 | - | -
Inositol 2-dehydrogenase | Myo-Inositol + NAD+ -> H+ + NADH + 2-Inosose | cytosol | 1.1.1.18 | WP_062464195.1 | -
3-oxoacid CoA-transferase (Succinyl-CoA: acetoacetate) | Acetoacetate + Succinyl-CoA -> Acetoacetyl-CoA + Succinate | cytosol | 2.8.3.5 | WP_062461895.1 and WP_062461898.1 | -